Pathway: Valine, leucine and isoleucine degradation - Labilithrix luteola
KEGG pathway llu00280
Organism: Labilithrix luteola (Prokaryotes > Bacteria > Myxococcota > Labilithrix)
The steps and any description are KEGG's general ones. This genome's genes are matched to them by orthology.
Only part of this genome's gene assignments is listed here.
Class: Metabolism > Amino acid metabolism

[Leucine degradation, leucine => acetoacetate + acetyl-CoA (module M00036, partly present)]
1. L-Leucine <=> 4-Methyl-2-oxopentanoate. L-Leucine + 2-Oxoglutarate <=> 4-Methyl-2-oxopentanoate + L-Glutamate (R01090, EC 2.6.1.42). Catalysed by branched-chain amino acid aminotransferase: AKJ09_02824, AKJ09_05604, AKJ09_10077, AKJ09_11361.
2. 4-Methyl-2-oxopentanoate + Enzyme N6-(lipoyl)lysine => [Dihydrolipoyllysine-residue (2-methylpropanoyl)transferase] S-(3-methylbutanoyl)dihydrolipoyllysine. 4-Methyl-2-oxopentanoate + Thiamin diphosphate <=> 3-Methyl-1-hydroxybutyl-ThPP + CO2 (R07601, EC 1.2.4.4). Catalysed by 2-oxoisovalerate dehydrogenase E1 component subunit alpha: AKJ09_07529; 2-oxoisovalerate dehydrogenase E1 component subunit beta: AKJ09_07530; 2-oxoisovalerate dehydrogenase E1 component: AKJ09_05199. Then: 3-Methyl-1-hydroxybutyl-ThPP + Enzyme N6-(lipoyl)lysine <=> [Dihydrolipoyllysine-residue (2-methylpropanoyl)transferase] S-(3-methylbutanoyl)dihydrolipoyllysine + Thiamin diphosphate (R07602, EC 1.2.4.4). Catalysed by 2-oxoisovalerate dehydrogenase E1 component subunit alpha: AKJ09_07529; 2-oxoisovalerate dehydrogenase E1 component subunit beta: AKJ09_07530; 2-oxoisovalerate dehydrogenase E1 component: AKJ09_05199.
3. [Dihydrolipoyllysine-residue (2-methylpropanoyl)transferase] S-(3-methylbutanoyl)dihydrolipoyllysine => 3-Methylbutanoyl-CoA + Enzyme N6-(dihydrolipoyl)lysine. Reaction R04097.
4. Enzyme N6-(dihydrolipoyl)lysine => Enzyme N6-(lipoyl)lysine. Enzyme N6-(dihydrolipoyl)lysine + NAD+ <=> Enzyme N6-(lipoyl)lysine + NADH + H+ (R07618, EC 1.8.1.4). Catalysed by dihydrolipoyl dehydrogenase: AKJ09_00430, AKJ09_07617, AKJ09_08721, AKJ09_10708.
5. From the product of step 3: 3-Methylbutanoyl-CoA => 3-Methylcrotonyl-CoA. 3-Methylbutanoyl-CoA + FAD <=> 3-Methylcrotonyl-CoA + FADH2 (R04095, EC 1.3.8.4, 1.3.8.7). Catalysed by acyl-CoA dehydrogenase: AKJ09_02073, AKJ09_04875, AKJ09_05465, AKJ09_05662, AKJ09_09412, AKJ09_11386; isovaleryl-CoA dehydrogenase: AKJ09_04440.
6. 3-Methylcrotonyl-CoA => 3-Methylglutaconyl-CoA. ATP + 3-Methylcrotonyl-CoA + HCO3- <=> ADP + Orthophosphate + 3-Methylglutaconyl-CoA (R04138, EC 6.4.1.4). Catalysed by 3-methylcrotonyl-CoA carboxylase alpha subunit: AKJ09_04442; 3-methylcrotonyl-CoA carboxylase beta subunit: AKJ09_04441.
7. 3-Methylglutaconyl-CoA <=> (S)-3-Hydroxy-3-methylglutaryl-CoA. Reaction R02085.
8. (S)-3-Hydroxy-3-methylglutaryl-CoA => Acetoacetate. (S)-3-Hydroxy-3-methylglutaryl-CoA <=> Acetyl-CoA + Acetoacetate (R01360, EC 4.1.3.4). Catalysed by hydroxymethylglutaryl-CoA lyase: AKJ09_04443.

[Propanoyl-CoA metabolism, propanoyl-CoA => succinyl-CoA (module M00741, partly present)]
1. Propanoyl-CoA => (S)-Methylmalonyl-CoA. ATP + Propanoyl-CoA + HCO3- <=> ADP + Orthophosphate + (S)-Methylmalonyl-CoA (R01859, EC 6.4.1.3). Catalysed by propionyl-CoA carboxylase beta subunit: AKJ09_03417.
2. (S)-Methylmalonyl-CoA <=> (R)-Methylmalonyl-CoA. (R)-Methylmalonyl-CoA <=> (S)-Methylmalonyl-CoA (R02765, EC 5.1.99.1). Catalysed by methylmalonyl-CoA/ethylmalonyl-CoA epimerase: AKJ09_09444.
3. (R)-Methylmalonyl-CoA <=> Succinyl-CoA (R00833, EC 5.4.99.2). Catalysed by methylmalonyl-CoA mutase: AKJ09_03310, AKJ09_03311.

[Further reactions]
  L-Leucine <=> 4-Methyl-2-oxopentanoate. L-Leucine + H2O + NAD+ <=> 4-Methyl-2-oxopentanoate + Ammonia + NADH + H+ (R01088, EC 1.4.1.9). Catalysed by leucine dehydrogenase: AKJ09_03798.
  3-Methyl-2-oxobutanoic acid + Thiamin diphosphate => 2-Methyl-1-hydroxypropyl-ThPP. 3-Methyl-2-oxobutanoic acid + Thiamin diphosphate <=> 2-Methyl-1-hydroxypropyl-ThPP + CO2 (R07599, EC 1.2.4.4). Catalysed by 2-oxoisovalerate dehydrogenase E1 component subunit alpha: AKJ09_07529; 2-oxoisovalerate dehydrogenase E1 component subunit beta: AKJ09_07530; 2-oxoisovalerate dehydrogenase E1 component: AKJ09_05199.
  2-Methyl-1-hydroxypropyl-ThPP + Enzyme N6-(lipoyl)lysine <=> [Dihydrolipoyllysine-residue (2-methylpropanoyl)transferase] S-(2-methylpropanoyl)dihydrolipoyllysine + Thiamin diphosphate (R07600, EC 1.2.4.4). Catalysed by 2-oxoisovalerate dehydrogenase E1 component subunit alpha: AKJ09_07529; 2-oxoisovalerate dehydrogenase E1 component subunit beta: AKJ09_07530; 2-oxoisovalerate dehydrogenase E1 component: AKJ09_05199.
  (S)-3-Methyl-2-oxopentanoic acid + Thiamin diphosphate => 2-Methyl-1-hydroxybutyl-ThPP. (S)-3-Methyl-2-oxopentanoic acid + Thiamin diphosphate <=> 2-Methyl-1-hydroxybutyl-ThPP + CO2 (R07603, EC 1.2.4.4). Catalysed by 2-oxoisovalerate dehydrogenase E1 component subunit alpha: AKJ09_07529; 2-oxoisovalerate dehydrogenase E1 component subunit beta: AKJ09_07530; 2-oxoisovalerate dehydrogenase E1 component: AKJ09_05199.
  Enzyme N6-(lipoyl)lysine + 2-Methyl-1-hydroxybutyl-ThPP => [Dihydrolipoyllysine-residue (2-methylpropanoyl)transferase] S-(2-methylbutanoyl)dihydrolipoyllysine + Thiamin diphosphate. 2-Methyl-1-hydroxybutyl-ThPP + Enzyme N6-(lipoyl)lysine <=> [Dihydrolipoyllysine-residue (2-methylpropanoyl)transferase] S-(2-methylbutanoyl)dihydrolipoyllysine + Thiamin diphosphate (R07604, EC 1.2.4.4). Catalysed by 2-oxoisovalerate dehydrogenase E1 component subunit alpha: AKJ09_07529; 2-oxoisovalerate dehydrogenase E1 component subunit beta: AKJ09_07530; 2-oxoisovalerate dehydrogenase E1 component: AKJ09_05199.
  (S)-2-Methylbutanoyl-CoA => 2-Methylbut-2-enoyl-CoA. (S)-2-Methylbutanoyl-CoA + Acceptor <=> 2-Methylbut-2-enoyl-CoA + Reduced acceptor (R03172, EC 1.3.8.1, 1.3.8.7). Catalysed by butyryl-CoA dehydrogenase: AKJ09_05679; acyl-CoA dehydrogenase: AKJ09_02073, AKJ09_04875, AKJ09_05465, AKJ09_05662, AKJ09_09412, AKJ09_11386.
  2-Methylbut-2-enoyl-CoA => (2S,3S)-3-Hydroxy-2-methylbutanoyl-CoA. (2S,3S)-3-Hydroxy-2-methylbutanoyl-CoA <=> 2-Methylbut-2-enoyl-CoA + H2O (R04204, EC 4.2.1.17). Catalysed by enoyl-CoA hydratase: AKJ09_00532; 3-hydroxyacyl-CoA dehydrogenase / enoyl-CoA hydratase / 3-hydroxybutyryl-CoA epimerase: AKJ09_03001.
  (2S,3S)-3-Hydroxy-2-methylbutanoyl-CoA <=> 2-Methylacetoacetyl-CoA. (2S,3S)-3-Hydroxy-2-methylbutanoyl-CoA + NAD+ <=> 2-Methylacetoacetyl-CoA + NADH + H+ (R04203, EC 1.1.1.35). Catalysed by 3-hydroxyacyl-CoA dehydrogenase / enoyl-CoA hydratase / 3-hydroxybutyryl-CoA epimerase: AKJ09_03001.
  2-Methylacetoacetyl-CoA => Propanoyl-CoA + Acetyl-CoA. Propanoyl-CoA + Acetyl-CoA <=> CoA + 2-Methylacetoacetyl-CoA (R00927, EC 2.3.1.16). Catalysed by acetyl-CoA acyltransferase: AKJ09_03000, AKJ09_10850.
  Acetyl-CoA <=> Acetoacetyl-CoA. 2 Acetyl-CoA <=> CoA + Acetoacetyl-CoA (R00238, EC 2.3.1.16, 2.3.1.9). Catalysed by acetyl-CoA C-acetyltransferase: AKJ09_03596, AKJ09_10381, AKJ09_10551; acetyl-CoA acyltransferase: AKJ09_03000, AKJ09_10850.
  Acetyl-CoA + Acetoacetyl-CoA => (S)-3-Hydroxy-3-methylglutaryl-CoA. (S)-3-Hydroxy-3-methylglutaryl-CoA + CoA <=> Acetyl-CoA + H2O + Acetoacetyl-CoA (R01978, EC 2.3.3.10). Catalysed by hydroxymethylglutaryl-CoA synthase: AKJ09_00151.
  2-Methylpropanoyl-CoA => 2-Methylprop-2-enoyl-CoA. 2-Methylpropanoyl-CoA + Acceptor <=> 2-Methylprop-2-enoyl-CoA + Reduced acceptor (R02661, EC 1.3.8.1, 1.3.8.7). Catalysed by butyryl-CoA dehydrogenase: AKJ09_05679; acyl-CoA dehydrogenase: AKJ09_02073, AKJ09_04875, AKJ09_05465, AKJ09_05662, AKJ09_09412, AKJ09_11386.
  2-Methylprop-2-enoyl-CoA => (S)-3-Hydroxyisobutyryl-CoA. 2-Methylprop-2-enoyl-CoA + H2O <=> (S)-3-Hydroxyisobutyryl-CoA (R04224, EC 4.2.1.17). Catalysed by enoyl-CoA hydratase: AKJ09_00532; 3-hydroxyacyl-CoA dehydrogenase / enoyl-CoA hydratase / 3-hydroxybutyryl-CoA epimerase: AKJ09_03001.
  (S)-3-Hydroxyisobutyrate <=> (S)-Methylmalonate semialdehyde. (S)-3-Hydroxyisobutyrate + NAD+ <=> (S)-Methylmalonate semialdehyde + NADH + H+ (R05066, EC 1.1.1.31). Catalysed by 3-hydroxyisobutyrate dehydrogenase: AKJ09_10719, AKJ09_11015.
  (S)-Methylmalonate semialdehyde => Methylmalonate. (S)-Methylmalonate semialdehyde + NAD+ + H2O <=> Methylmalonate + NADH + H+ (R03869, EC 1.2.1.3). Catalysed by aldehyde dehydrogenase (NAD+): AKJ09_00486, AKJ09_08174.
  Methylmalonate => (R)-Methylmalonyl-CoA. Methylmalonate + CoA + ATP <=> (R)-Methylmalonyl-CoA + AMP + Diphosphate (R03383, EC 6.2.1.-). Catalysed by malonyl-CoA/methylmalonyl-CoA synthetase: AKJ09_07510.
  3-Methylcrotonyl-CoA <=> 3-Hydroxyisovaleryl-CoA. 3-Hydroxyisovaleryl-CoA <=> 3-Methylcrotonyl-CoA + H2O (R04137, EC 4.2.1.17). Catalysed by enoyl-CoA hydratase: AKJ09_00532; 3-hydroxyacyl-CoA dehydrogenase / enoyl-CoA hydratase / 3-hydroxybutyryl-CoA epimerase: AKJ09_03001.
  Acetoacetate <=> Acetoacetyl-CoA. Succinyl-CoA + Acetoacetate <=> Succinate + Acetoacetyl-CoA (R00410, EC 2.8.3.5). Catalysed by 3-oxoacid CoA-transferase subunit A: AKJ09_09949; 3-oxoacid CoA-transferase subunit B: AKJ09_09950.
  L-Valine <=> 3-Methyl-2-oxobutanoic acid. L-Valine + 2-Oxoglutarate <=> 3-Methyl-2-oxobutanoic acid + L-Glutamate (R01214, EC 2.6.1.42). Catalysed by branched-chain amino acid aminotransferase: AKJ09_02824, AKJ09_05604, AKJ09_10077, AKJ09_11361.
  L-Valine <=> 3-Methyl-2-oxobutanoic acid. L-Valine + H2O + NAD+ <=> 3-Methyl-2-oxobutanoic acid + Ammonia + NADH + H+ (R01434, EC 1.4.1.9). Catalysed by leucine dehydrogenase: AKJ09_03798.
  (R)-3-Amino-2-methylpropanoate <=> 2-Methyl-3-oxopropanoate. (R)-3-Amino-2-methylpropanoate + Pyruvate <=> 2-Methyl-3-oxopropanoate + L-Alanine (R02050, EC 2.6.1.40). Catalysed by alanine-glyoxylate transaminase / (R)-3-amino-2-methylpropionate-pyruvate transaminase: AKJ09_08936.
  2-Methyl-3-oxopropanoate => Propanoyl-CoA. 2-Methyl-3-oxopropanoate + CoA + NAD+ <=> Propanoyl-CoA + CO2 + NADH + H+ (R00922, EC 1.2.1.27). Catalysed by malonate-semialdehyde dehydrogenase (acetylating) / methylmalonate-semialdehyde dehydrogenase: AKJ09_08949.
  L-Isoleucine <=> (S)-3-Methyl-2-oxopentanoic acid. L-Isoleucine + 2-Oxoglutarate <=> (S)-3-Methyl-2-oxopentanoic acid + L-Glutamate (R02199, EC 2.6.1.42). Catalysed by branched-chain amino acid aminotransferase: AKJ09_02824, AKJ09_05604, AKJ09_10077, AKJ09_11361.
  L-3-Aminoisobutanoate <=> (S)-Methylmalonate semialdehyde. L-Alanine + (S)-Methylmalonate semialdehyde <=> Pyruvate + L-3-Aminoisobutanoate (R04187, EC 2.6.1.18). Catalysed by beta-alanine--pyruvate transaminase: AKJ09_04214.
  L-3-Aminoisobutanoate <=> (S)-Methylmalonate semialdehyde. L-3-Aminoisobutanoate + 2-Oxoglutarate <=> (S)-Methylmalonate semialdehyde + L-Glutamate (R04188, EC 2.6.1.22). Catalysed by 4-aminobutyrate aminotransferase / (S)-3-amino-2-methylpropionate transaminase / 5-aminovalerate transaminase: AKJ09_05237.
